Organism: Eragrostis curvula

Inferred computationally, by protein orthology, from the curated rice pathway; names of forms and residue numbers follow that pathway's proteins.

Steps, following the curated links (steps without a link are placed after those that make their inputs):

(1) phosphomethylpyrimidine kinase
Equation: hydroxymethylpyrimidine phosphate + ATP => 4-amino-5-hydroxymethyl-2-methylpyrimidine-pyrophosphate + ADP
Location: cytosol
Enzyme or catalyst: Homologues of phosphomethylpyrimidine kinase/thiamin-phosphate pyrophosphorylase (LOC_OS12G09000.1), phosphomethylpyrimidine kinase activity (EC 2.7.4.7)
Where:
  hydroxymethylpyrimidine phosphate = 4-amino-2-methyl-5-phosphooxymethylpyrimidine
  4-amino-5-hydroxymethyl-2-methylpyrimidine-pyrophosphate = 4-amino-2-methyl-5-diphosphooxymethylpyrimidine
  Homologues of phosphomethylpyrimidine kinase/thiamin-phosphate pyrophosphorylase (LOC_OS12G09000.1) = any of EJB05_02706, EJB05_02721
Next: step 2

(2) thiamine-phosphate diphosphorylase
Equation: 4-methyl-5-(beta-hydroxyethyl)thiazole phosphate + 4-amino-5-hydroxymethyl-2-methylpyrimidine-pyrophosphate => TMP + PPi
Location: cytosol
Enzyme or catalyst: Homologues of phosphomethylpyrimidine kinase/thiamin-phosphate pyrophosphorylase (LOC_OS12G09000.1), thiamine-phosphate diphosphorylase activity (EC 2.5.1.3)
Where:
  4-methyl-5-(beta-hydroxyethyl)thiazole phosphate = 4-methyl-5-(2-phosphonooxyethyl)thiazole
  TMP = thiamine(1+) monophosphate

(3) 1-deoxy-D-xylulose-5-phosphate synthase
Equation: D-glyceraldehyde-3-phosphate + PYR => 1-deoxy-D-xylulose 5-phosphate + CO2
Location: cytosol
Enzyme or catalyst: 1-deoxy-D-xylulose-5-phosphate synthase, 1-deoxy-D-xylulose-5-phosphate synthase activity (EC 2.2.1.7)
Where:
  D-glyceraldehyde-3-phosphate = glyceraldehyde 3-phosphate
  PYR = pyruvate
  1-deoxy-D-xylulose-5-phosphate synthase = any of EJB05_35494, EJB05_14773, EJB05_46339
Leads on, in another pathway, to: 2-C-methyl-D-erythritol-4-phosphate+NADP+->1-deoxy-D-xylulose 5-phosphate+NADPH

Participating genes (5): EJB05_02706, EJB05_02721, EJB05_14773, EJB05_35494, EJB05_46339

Pathway: Thiamine biosynthesis
Plant Reactome R-ECU-1119629; GO: thiamine biosynthetic process (GO:0009228)

Part of: Cofactor biosyntheses